Purine and Pyrimidine Biosynthesis in Pseudogulbenkiania subflava DSM 22618
Subsystem of EMBL GEMs Pseudogulbenkiania subflava DSM 22618, a genome-scale metabolic model of Pseudogulbenkiania subflava DSM 22618. It holds 22 reactions and 23 genes.
The model file names no subsystems; reactions are grouped by the subsystem or pathway that their identifiers have in BiGG, VMH, KEGG or MetaCyc, so a group may be only a fragment of its pathway.

1. Adenylosuccinate synthase, EC 6.3.4.4
   L-Aspartate + GTP + IMP => N6-(1,2-Dicarboxyethyl)-AMP + GDP + 2 H+ + Phosphate  (cytosol)
   Genes: WP_085276704.1

2. Adenylsuccinate lyase, EC 4.3.2.2
   N6-(1,2-Dicarboxyethyl)-AMP <=> AMP + Fumarate  (cytosol)
   Genes: WP_085277887.1

3. Adenylosuccinate lyase, EC 4.3.2.2
   (S)-2-[5-Amino-1-(5-phospho-D-ribosyl)imidazole-4-carboxamido]succinate <=> 5-Amino-1-(5-Phospho-D-ribosyl)imidazole-4-carboxamide + Fumarate  (cytosol)
   Genes: WP_085277887.1

4. Phosphoribosylaminoimidazolecarboxamide formyltransferase, EC 2.1.2.3
   10-Formyltetrahydrofolate + 5-Amino-1-(5-Phospho-D-ribosyl)imidazole-4-carboxamide <=> 5-Formamido-1-(5-phospho-D-ribosyl)imidazole-4-carboxamide + 5,6,7,8-Tetrahydrofolate  (cytosol)
   Genes: WP_085276866.1

5. IMP cyclohydrolase, EC 3.5.4.10
   H2O + IMP <=> 5-Formamido-1-(5-phospho-D-ribosyl)imidazole-4-carboxamide  (cytosol)
   Genes: WP_085276866.1

6. Phosphoribosylglycinamide formyltransferase, EC 2.1.2.2
   10-Formyltetrahydrofolate + N1-(5-Phospho-D-ribosyl)glycinamide <=> N2-Formyl-N1-(5-phospho-D-ribosyl)glycinamide + H+ + 5,6,7,8-Tetrahydrofolate  (cytosol)
   Genes: WP_085274851.1

7. Phosphoribosylformylglycinamidine synthase, EC 6.3.5.3
   ATP + N2-Formyl-N1-(5-phospho-D-ribosyl)glycinamide + L-Glutamine + H2O => ADP + 2-(Formamido)-N1-(5-phospho-D-ribosyl)acetamidine + L-Glutamate + H+ + Phosphate  (cytosol)
   Genes: WP_085274803.1 or WP_085276245.1

8. Phosphoribosylaminoimidazole synthase, EC 6.3.3.1
   ATP + 2-(Formamido)-N1-(5-phospho-D-ribosyl)acetamidine => ADP + 5-amino-1-(5-phospho-D-ribosyl)imidazole + 2 H+ + Phosphate  (cytosol)
   Genes: WP_085274852.1

9. Aspartate carbamoyltransferase, EC 2.1.3.2
   L-Aspartate + Carbamoyl phosphate => N-Carbamoyl-L-aspartate + H+ + Phosphate  (cytosol)
   Genes: WP_085276581.1 or (WP_085276580.1 and WP_085276581.1)

10. Dihydroorotase, EC 3.5.2.3
   (S)-Dihydroorotate + H2O <=> N-Carbamoyl-L-aspartate + H+  (cytosol)
   Genes: WP_085274536.1

11. CTP synthase (glutamine), EC 6.3.4.2
   ATP + L-Glutamine + H2O + UTP => ADP + CTP + L-Glutamate + 2 H+ + Phosphate  (cytosol)
   Genes: WP_085274990.1

12. Dihydoorotic acid dehydrogenase (quinone8)
   (S)-Dihydroorotate + Ubiquinone-8 => Orotate + Ubiquinol-8  (cytosol)
   Genes: WP_085275420.1

13. Orotate phosphoribosyltransferase, EC 2.4.2.10
   Orotidine 5'-phosphate + Diphosphate <=> Orotate + 5-Phospho-alpha-D-ribose 1-diphosphate  (cytosol)
   Genes: WP_008955844.1

14. Glutamine phosphoribosyldiphosphate amidotransferase, EC 2.4.2.14
   L-Glutamine + H2O + 5-Phospho-alpha-D-ribose 1-diphosphate => L-Glutamate + Diphosphate + 5-Phospho-beta-D-ribosylamine  (cytosol)
   Genes: WP_085277091.1

15. Phosphoribosylglycinamide synthase, EC 6.3.4.13
   ATP + Glycine + 5-Phospho-beta-D-ribosylamine <=> ADP + N1-(5-Phospho-D-ribosyl)glycinamide + H+ + Phosphate  (cytosol)
   Genes: WP_085276864.1

16. Dihydroorotic acid (menaquinone-8)
   (S)-Dihydroorotate + Menaquinone 8 => Menaquinol 8 + Orotate  (cytosol)
   Genes: WP_085275420.1

17. Dihydoorotic acid dehydrogenase  irreversible, EC 1.3.99.11
   (S)-Dihydroorotate + O2 => Hydrogen peroxide + Orotate  (cytosol)
   Genes: WP_085275420.1

18. IMP dehydrogenase, EC 1.1.1.205
   H2O + IMP + Nicotinamide adenine dinucleotide => H+ + Nicotinamide adenine dinucleotide - reduced + Xanthosine 5'-phosphate  (cytosol)
   Genes: WP_085276650.1 or WP_085276734.1 or WP_085277182.1

19. GMP synthase, EC 6.3.5.2
   ATP + Ammonium + Xanthosine 5'-phosphate => AMP + GMP + 2 H+ + Diphosphate  (cytosol)
   Genes: WP_085277348.1

20. GMP synthase, EC 6.3.5.2
   ATP + L-Glutamine + H2O + Xanthosine 5'-phosphate => AMP + L-Glutamate + GMP + 2 H+ + Diphosphate  (cytosol)
   Genes: WP_085274982.1 or WP_085277348.1 or WP_085277736.1

21. Orotidine-5'-phosphate decarboxylase, EC 4.1.1.23
   H+ + Orotidine 5'-phosphate => CO2 + UMP  (cytosol)
   Genes: WP_085276196.1

22. Phosphoribosylaminoimidazolesuccinocarboxamide synthase, EC 6.3.2.6
   5-amino-1-(5-phospho-D-ribosyl)imidazole-4-carboxylate + L-Aspartate + ATP => (S)-2-[5-Amino-1-(5-phospho-D-ribosyl)imidazole-4-carboxamido]succinate + ADP + H+ + Phosphate  (cytosol)
   Genes: WP_085274478.1

Genes: WP_085277887.1, WP_085276704.1, WP_085276866.1, WP_085276581.1, WP_085276580.1, WP_085274990.1, WP_085275420.1, WP_085274536.1, WP_085274851.1, WP_085277091.1, WP_085277348.1, WP_085274982.1, WP_085277736.1, WP_085276650.1, WP_085276734.1, WP_085277182.1, WP_085276196.1, WP_008955844.1, WP_085276864.1, WP_085274852.1, WP_085274478.1, WP_085274803.1, WP_085276245.1